UDP-alpha-D-xylose biosynthesis in Trachymyrmex septentrionalis

Class: Nucleotide-sugar biosynthesis. Proteins placed by automatic annotation (unreviewed entries).

Sub-pathway: UDP-alpha-D-xylose from UDP-alpha-D-glucuronate
Step 1 of 1: UDP-glucuronate decarboxylase (EC 4.1.1.35). Genes: ALC56_14233 (A0A195ETW5)
  UDP-alpha-D-glucuronate + H(+) = UDP-alpha-D-xylose + CO2 [RHEA:23916]
